Lipids in Clostridium arbusti SL206
Subsystem of EMBL GEMs Clostridium arbusti SL206, a genome-scale metabolic model of Clostridium arbusti SL206. It holds 4 reactions and 2 genes.
The model file names no subsystems; reactions are grouped by the subsystem or pathway that their identifiers have in BiGG, VMH, KEGG or MetaCyc, so a group may be only a fragment of its pathway.

- Acetyl-CoA + Decanoyl CoA <=> 3-Oxododecanoyl-CoA + CoA in the cytosol. Acetyl CoA C acyltransferase  decanoyl CoA (EC 2.3.1.16), no gene assigned.
- Acetyl-CoA + Dodecanoyl CoA n C120CoA <=> 3-Oxotetradecanoyl-CoA + CoA in the cytosol. Acetyl CoA C acyltransferase  dodecanoyl CoA, no gene assigned.
- NAD+ + Decanoyl CoA <=> Trans-Dec-2-enoyl-CoA + H+ + NADH in the cytosol. Acyl CoA dehydrogenase  decanoyl CoA (EC 1.1.1, 1.3.99.3), encoded by WP_010237088.1 or WP_010238382.1.
- NAD+ + Dodecanoyl CoA n C120CoA <=> H+ + NADH + Trans Dodec 2 enoyl CoA in the cytosol. Acyl CoA dehydrogenase  dodecanoyl CoA, encoded by WP_010237088.1 or WP_010238382.1.

Genes: WP_010237088.1, WP_010238382.1